Lipopolysaccharide biosynthesis in Delftia acidovorans CCUG 15835
Subsystem of AGORA2 Delftia acidovorans CCUG 15835, a genome-scale metabolic model of Delftia acidovorans CCUG 15835, version 2.01. It holds 30 reactions and 23 genes.

1. 3-deoxy-D-manno-octulosonic-acid 8-phosphate synthease, reversible (KDOPSr), EC 2.5.1.55
   D-Arabinose 5-phosphate + H2O + Phosphoenolpyruvate <=> 3-Deoxy-D-manno-octulosonate 8-phosphate + phosphate  (cytosol)
   Genes: HMPREF9702_RS03410

2. 3-deoxy-manno-octulosonate-8-phosphatase (KDOPP), EC 3.1.3.45
   H2O + 3-Deoxy-D-manno-octulosonate 8-phosphate => 3-Deoxy-D-manno-2-octulosonate + phosphate  (cytosol)
   Genes: HMPREF9702_RS16520

3. 3-deoxy-manno-octulosonate cytidylyltransferase (KDOCT2), EC 2.7.7.38
   CTP + 3-Deoxy-D-manno-2-octulosonate => CMP-3-deoxy-D-manno-octulosonate + Diphosphate  (cytosol)
   Genes: (WP_016453519.1 or HMPREF9702_RS08275) or (HMPREF9702_RS02410 or WP_016447485.1 or HMPREF9702_RS04250 or WP_016451145.1)

4. 3-deoxy-D-manno-octulosonic acid transferase (CDOSKT), EC 2.4.99.13
   CMP-3-deoxy-D-manno-octulosonate + KDO-lipid IV(A) <=> CMP + H+ + KDO(2)-lipid IV(A)  (cytosol)

5. Endotoxin Synthesis (lauroyl transferase) (EDTXS1), EC 2.3.1.-
   Dodecanoyl-ACP (n-C12:0ACP) + KDO(2)-lipid IV(A) => acyl carrier protein + KDO(2)-lipid IV(A) with laurate  (cytosol)
   Genes: HMPREF9702_RS00725 or WP_016450956.1 or HMPREF9702_RS00720 or WP_016450955.1

6. Endotoxin Synthesis (myristoyl transferase) (EDTXS2), EC 2.3.1.-
   KDO(2)-lipid IV(A) with laurate + Myristoyl-ACP (n-C14:0ACP) => acyl carrier protein + KDO(2)-lipid (A)  (cytosol)

7. heptosyltransferase I (LPS core synthesis) (HEPT1), EC 2.4.1.-
   ADP-L-glycero-D-manno-heptose + KDO(2)-lipid (A) => ADP + H+ + heptosyl-kdo2-lipidA  (cytosol)

8. heptosyltransferase II (LPS core synthesis) (HEPT2), EC 2.4.1.-
   ADP-L-glycero-D-manno-heptose + heptosyl-kdo2-lipidA => ADP + H+ + heptosyl-heptosyl-kdo2-lipidA  (cytosol)

9. LPS heptose kinase I (LPS core synthesis) (HEPK1), EC 2.7.1.166
   ATP + heptosyl-heptosyl-kdo2-lipidA => ADP + H+ + phospho-heptosyl-heptosyl-kdo2-lipidA  (cytosol)

10. heptosyltransferase III (LPS core synthesis) (HEPT3), EC 2.4.1.-
   ADP-L-glycero-D-manno-heptose + phospho-heptosyl-heptosyl-kdo2-lipidA => ADP + H+ + heptosyl-phospho-heptosyl-heptosyl-kdo2-lipidA  (cytosol)

11. LPS heptose kinase II (LPS core synthesis) (HEPK2), EC 2.7.1.167
   ATP + heptosyl-phospho-heptosyl-heptosyl-kdo2-lipidA => ADP + H+ + phospho-heptosyl-phospho-heptosyl-heptosyl-kdo2-lipidA  (cytosol)

12. 3-deoxy-D-manno-octulosonic acid transferase III (LPS core biosynthesis) (MOAT3C), EC 2.4.99.12
   CMP-3-deoxy-D-manno-octulosonate + phospho-heptosyl-phospho-heptosyl-heptosyl-kdo2-lipidA => CMP + H+ + kdo-phospho-heptosyl-phospho-heptosyl-heptosyl-kdo2-lipidA  (cytosol)

13. rhamnosyltransferase I (LPS core biosynthesis) (RHAT1), EC 2.4.1.-
   dTDP-L-rhamnose + kdo-phospho-heptosyl-phospho-heptosyl-heptosyl-kdo2-lipidA => dTDP + H+ + inner core oligosaccharide lipid A (E coli)  (cytosol)

14. glucosyltransferase I (LPS core synthesis) (GLCTR1), EC 2.4.1.-
   inner core oligosaccharide lipid A (E coli) + UDPglucose => glucosyl-inner core oligosaccharide lipid A + H+ + UDP  (cytosol)

15. galactosyltransferase I (LPS core synthesis) (GALT1), EC 2.4.1.-
   glucosyl-inner core oligosaccharide lipid A + UDPglucose => galactosyl-glucosyl-inner core oligosaccharide lipid A + H+ + UDP  (cytosol)

16. glucosyltransferase II (LPS core synthesis) (GLCTR2), EC 2.4.1.-
   galactosyl-glucosyl-inner core oligosaccharide lipid A + UDPglucose => glucosyl-galactosyl-glucosyl-inner core oligosaccharide lipid A + H+ + UDP  (cytosol)

17. glucosyltransferase III (LPS core synthesis) (GLCTR3), EC 2.4.1.-
   glucosyl-galactosyl-glucosyl-inner core oligosaccharide lipid A + UDPglucose => glucosyl-glucosyl-galactosyl-glucosyl-inner core oligosaccharide lipid A + H+ + UDP  (cytosol)

18. heptosyltransferase IV (LPS core synthesis) (HEPT4), EC 2.4.1.56
   ADP-L-glycero-D-manno-heptose + glucosyl-glucosyl-galactosyl-glucosyl-inner core oligosaccharide lipid A => ADP + core oligosaccharide lipid A + H+  (cytosol)

19. 3-deoxy-D-manno-octulosonic acid transferase (MOAT), EC 2.4.99.12
   CMP-3-deoxy-D-manno-octulosonate + 2,3,23-Tetrakis(beta-hydroxymyristoyl)-D-glucosaminyl-1,6-beta-D-glucosamine 1,4-bisphosphate => CMP + H+ + KDO-lipid IV(A)  (cytosol)

20. sedoheptulose 7-phosphate isomerase (reversible) (S7PIr), EC 5.3.1.-
   Sedoheptulose 7-phosphate <=> D-Glycero-D-manno-heptose 7-phosphate  (cytosol)

21. D-glycero-D-manno-heptose 7-phosphate kinase (GMHEPK), EC 2.7.1.167, 2.7.7.70
   ATP + D-Glycero-D-manno-heptose 7-phosphate => ADP + D-Glycero-D-manno-heptose 1,7-bisphosphate + H+  (cytosol)

22. D-glycero-D-manno-heptose 1,7-bisphosphate phosphatase (GMHEPPA), EC 3.1.3.82, 3.1.3.83
   D-Glycero-D-manno-heptose 1,7-bisphosphate + H2O => D-Glycero-D-manno-heptose 1-phosphate + phosphate  (cytosol)
   Genes: WP_016451836.1 or WP_016452717.1

23. D-glycero-D-manno-hepose 1-phosphate adenyltransferase (GMHEPAT), EC 2.7.1.167, 2.7.7.70
   ATP + D-Glycero-D-manno-heptose 1-phosphate + H+ => ADP-D-glycero-D-manno-heptose + Diphosphate  (cytosol)

24. ADP-D-glycero-D-manno-heptose epimerase (AGMHE), EC 5.1.3.20
   ADP-D-glycero-D-manno-heptose => ADP-L-glycero-D-manno-heptose  (cytosol)

25. dTDP-4-dehydrorhamnose reductase, reversible (TDPDRRr), EC 1.1.1.133
   dTDP-4-dehydro-6-deoxy-L-mannose(2-) + H+ + NADPH <=> dTDP-L-rhamnose + NADP+  (cytosol)
   Genes: HMPREF9702_RS19670 or HMPREF9702_RS19670

26. UDP-3-O-acetylglucosamine deacetylase (UHGADA), EC 3.5.1.108
   H2O + UDP-3-O-(3-hydroxytetradecanoyl)-N-acetylglucosamine => Acetate + UDP-3-O-(3-hydroxytetradecanoyl)-D-glucosamine  (cytosol)
   Genes: HMPREF9702_RS05480 or WP_016448026.1

27. UDP-3-O-(3-hydroxymyristoyl)glucosamine acyltransferase (U23GAAT), EC 2.3.1.191
   (R)-3-Hydroxytetradecanoyl-[acyl-carrier protein] + UDP-3-O-(3-hydroxytetradecanoyl)-D-glucosamine => acyl carrier protein + H+ + UDP-2,3-bis(3-hydroxytetradecanoyl)glucosamine  (cytosol)
   Genes: HMPREF9702_RS04275

28. Lipid A disaccaride synthase (LPADSS), EC 2.4.1.182
   2,3-Bis(3-hydroxytetradecanoyl)-beta-D-glucosaminyl 1-phosphate + UDP-2,3-bis(3-hydroxytetradecanoyl)glucosamine => H+ + Lipid A Disaccharide + UDP  (cytosol)
   Genes: WP_016447478.1 or HMPREF9702_RS04290

29. Tetraacyldisaccharide 4kinase (TDSK), EC 2.7.1.130
   ATP + Lipid A Disaccharide => ADP + H+ + 2,3,23-Tetrakis(beta-hydroxymyristoyl)-D-glucosaminyl-1,6-beta-D-glucosamine 1,4-bisphosphate  (cytosol)
   Genes: WP_016453518.1 or HMPREF9702_RS08265

30. UDP-sugar hydrolase (USHD), EC 3.6.1.45
   H2O + UDP-2,3-bis(3-hydroxytetradecanoyl)glucosamine => 2 H+ + 2,3-Bis(3-hydroxytetradecanoyl)-beta-D-glucosaminyl 1-phosphate + UMP  (cytosol)
   Genes: HMPREF9702_RS11350